Organism: Oryza brachyantha
Source: MapMan bin assignment (PLAZA 5.0)

Genes assigned to this bin (1):
- LOC102719880 (GDSL esterase/lipase ACHE-like)

MapMan bin: Cell wall organisation > hemicellulose > xyloglucan > modification and degradation > alpha-L-fucosidase (FXG)
Identifier: 21.2.1.2.7
Parent bin: Cell wall organisation > hemicellulose > xyloglucan > modification and degradation
